Pathway: Cyanoamino acid metabolism - Streptomyces kanamyceticus
KEGG pathway ska00460
Organism: Streptomyces kanamyceticus (Prokaryotes > Bacteria > Actinomycetota > Streptomyces)
The steps and any description are KEGG's general ones. This genome's genes are matched to them by orthology.
Class: Metabolism > Metabolism of other amino acids

Reactions
L-Asparagine => L-Aspartate. L-Asparagine + H2O <=> L-Aspartate + Ammonia (R00485, EC 3.5.1.1). Catalysed by L-asparaginase: CP970_31495, CP970_37885.
3-Cyano-L-alanine => gamma-Glutamyl-beta-cyanoalanine. 3-Cyano-L-alanine + L-Glutamate <=> gamma-Glutamyl-beta-cyanoalanine + H2O (R03970, EC 2.3.2.2). Catalysed by gamma-glutamyltranspeptidase / glutathione hydrolase: CP970_06855, ggt (CP970_07175).
3-Aminopropiononitrile => gamma-Glutamyl-beta-aminopropiononitrile. 3-Aminopropiononitrile + L-Glutamate <=> gamma-Glutamyl-beta-aminopropiononitrile + H2O (R03971, EC 2.3.2.2). Catalysed by gamma-glutamyltranspeptidase / glutathione hydrolase: CP970_06855, ggt.
Dhurrin => (S)-4-Hydroxymandelonitrile. Dhurrin + H2O <=> (S)-4-Hydroxymandelonitrile + beta-D-Glucose (R10035, EC 3.2.1.21). Catalysed by beta-glucosidase: CP970_05000, CP970_30125, CP970_37805; beta-glucosidase: CP970_00400, CP970_15180, CP970_27820, CP970_29350.
Glycine <=> L-Serine. 5,10-Methylenetetrahydrofolate + Glycine + H2O <=> Tetrahydrofolate + L-Serine (R00945, EC 2.1.2.1). Catalysed by glycine hydroxymethyltransferase: CP970_12985, CP970_13690, CP970_16580.
Prunasin => Mandelonitrile. Prunasin + H2O <=> Mandelonitrile + D-Glucose (R02558, EC 3.2.1.21). Catalysed by beta-glucosidase: CP970_05000, CP970_30125, CP970_37805; beta-glucosidase: CP970_00400, CP970_15180, CP970_27820, CP970_29350.
Amygdalin => Prunasin. Prunasin + D-Glucose <=> Amygdalin + H2O (R02985, EC 3.2.1.21). Catalysed by beta-glucosidase: CP970_05000, CP970_30125, CP970_37805; beta-glucosidase: CP970_00400, CP970_15180, CP970_27820, CP970_29350.
Lotaustralin => (2R)-2-Hydroxy-2-methylbutanenitrile. Lotaustralin + H2O <=> (2R)-2-Hydroxy-2-methylbutanenitrile + beta-D-Glucose (R10039, EC 3.2.1.21). Catalysed by beta-glucosidase: CP970_05000, CP970_30125, CP970_37805; beta-glucosidase: CP970_00400, CP970_15180, CP970_27820, CP970_29350.
Linamarin => Acetone cyanohydrin. Linamarin + H2O <=> Acetone cyanohydrin + beta-D-Glucose (R10040, EC 3.2.1.21). Catalysed by beta-glucosidase: CP970_05000, CP970_30125, CP970_37805; beta-glucosidase: CP970_00400, CP970_15180, CP970_27820, CP970_29350.
